Cell cycle organisation > germline development
Hordeum vulgare, MapMan bin assignment (PLAZA 5.0)

Identifier: 13.7
Parent bin: Cell cycle organisation
Child terms with annotated genes: Cell cycle organisation > germline development > male germ cell division (5); Cell cycle organisation > germline development > gamete fusion (5); Cell cycle organisation > germline development > embryogenesis (6)

Cell cycle organisation > germline development > male germ cell division (5):
- Horvu_MOREX_7H01G176200
- Horvu_MOREX_2H01G599100
- Horvu_MOREX_1H01G260100
- Horvu_MOREX_7H01G312500
- Horvu_MOREX_1H01G487800

Cell cycle organisation > germline development > gamete fusion (5):
- Horvu_MOREX_7H01G615900
- Horvu_MOREX_4H01G133700
- Horvu_MOREX_4H01G303300
- Horvu_MOREX_7H01G616000
- Horvu_MOREX_5H01G475500

Cell cycle organisation > germline development > embryogenesis (6):
Horvu_MOREX_5H01G353200, Horvu_MOREX_2H01G351700, Horvu_MOREX_3H01G477400, Horvu_MOREX_3H01G311600, Horvu_MOREX_2H01G137100, Horvu_MOREX_4H01G213100
